Organism: Ceratocystis fimbriata CBS 114723. Proteins placed by automatic annotation (unreviewed entries).

Sub-pathway: phosphatidylethanolamine from CDP-diacylglycerol
Step 1 of 2: CDP-diacylglycerol--serine O-phosphatidyltransferase (EC 2.7.8.8). Genes: pps1 (CFIMG_007171RA, A0A2C5WS58)
  a CDP-1,2-diacyl-sn-glycerol + L-serine = a 1,2-diacyl-sn-glycero-3-phospho-L-serine + CMP + H(+) [RHEA:16913]
Step 2 of 2: phosphatidylserine decarboxylase (EC 4.1.1.65). Genes: PSD2 (CFIMG_005864RA, A0A2C5WX90), PSD1 (CFIMG_003288RA, A0A2C5X095)
  a 1,2-diacyl-sn-glycero-3-phospho-L-serine + H(+) = a 1,2-diacyl-sn-glycero-3-phosphoethanolamine + CO2 [RHEA:20828]

Not placed at a step:
Other members. Genes: CFIMG_006894RA (A0A2C5WTD9)

Pathway: phosphatidylethanolamine biosynthesis (phospholipid metabolism) in Ceratocystis fimbriata CBS 114723.
